4-aminobutanoate degradation in Ailuropoda melanoleuca

Class: Amino-acid degradation. Proteins placed by automatic annotation (unreviewed entries).

Member: succinate-semialdehyde dehydrogenase (NAD(+)) (EC 1.2.1.24); succinate-semialdehyde dehydrogenase [NAD(P)(+)] (EC 1.2.1.16). Genes: ALDH5A1 (G1LUR1)
  succinate semialdehyde + NAD(+) + H2O = succinate + NADH + 2 H(+) [RHEA:13217]
